Organism: Micromonas commoda
Source: MapMan bin assignment (PLAZA 5.0)

Glycosylase (2):
MCO05G016, MCO15G481

Apurinic/apyrimidinic (AP) endonuclease activities (4):
MCO09G604, MCO03G559, MCO08G331, MCO07G069

Oxoguanine glycosylase (1):
MCO08G296

Ligase (1):
MCO11G338

Phosphatase (1):
MCO04G542

Flap structure-specific endonuclease (1):
MCO07G337

Uracil glycosylase (1):
MCO16G090

MapMan bin: DNA damage response > base excision repair (BER)
Identifier: 14.5
Parent bin: DNA damage response
Child terms with annotated genes: DNA damage response > base excision repair (BER) > formamidopyrimidine-DNA glycosylase (FPG1) (2); DNA damage response > base excision repair (BER) > apurinic/apyrimidinic (AP) endonuclease activities (4); DNA damage response > base excision repair (BER) > oxoguanine DNA glycosylase (OGG1) (1); DNA damage response > base excision repair (BER) > DNA ligase (LIG1) (1); DNA damage response > base excision repair (BER) > DNA phosphatase (ZDP) (1); DNA damage response > base excision repair (BER) > flap structure-specific endonuclease (FEN1) (1); DNA damage response > base excision repair (BER) > uracil repair DNA glycosylase (UNG) (1)
